Tricarboxylic acid cycle in Frankia casuarinae

Class: Carbohydrate metabolism. Proteins placed by automatic annotation (unreviewed entries).

Sub-pathway: isocitrate from oxaloacetate
Step 1 of 2: citrate synthase (unknown stereospecificity) (EC 2.3.3.16); citrate (Si)-synthase (EC 2.3.3.1). Genes: Francci3_0083 (Q2JGW5)
  oxaloacetate + acetyl-CoA + H2O = citrate + CoA + H(+) [RHEA:16845]
Step 2 of 2: aconitate hydratase (EC 4.2.1.3). Genes: Francci3_1312 (Q2JDF3)
  citrate = D-threo-isocitrate [RHEA:10336]

Sub-pathway: succinyl-CoA from 2-oxoglutarate (dehydrogenase route)
Step 1 of 1: dihydrolipoyllysine-residue succinyltransferase (EC 2.3.1.61); oxoglutarate dehydrogenase (succinyl-transferring) (EC 1.2.4.2). Genes: Francci3_3748 (Q2J6J3)
  N(6)-[(R)-dihydrolipoyl]-L-lysyl-[protein] + succinyl-CoA = N(6)-[(R)-S(8)-succinyldihydrolipoyl]-L-lysyl-[protein] + CoA [RHEA:15213]
  N(6)-[(R)-lipoyl]-L-lysyl-[protein] + 2-oxoglutarate + H(+) = N(6)-[(R)-S(8)-succinyldihydrolipoyl]-L-lysyl-[protein] + CO2 [RHEA:12188]

Sub-pathway: succinate from succinyl-CoA (ligase route)
Step 1 of 1: succinate--CoA ligase (ADP-forming) (EC 6.2.1.5); succinate--CoA ligase (GDP-forming) (EC 6.2.1.4). Genes: sucD (Francci3_0652, Q2JFA6)
  succinate + ATP + CoA = succinyl-CoA + ADP + phosphate [RHEA:17661]
  GTP + succinate + CoA = succinyl-CoA + GDP + phosphate [RHEA:22120]

Sub-pathway: fumarate from succinate (eukaryal route)
Step 1 of 1: succinate dehydrogenase (EC 1.3.5.1). Genes: Francci3_0679 (Q2JF79)
  a quinone + succinate = fumarate + a quinol [RHEA:40523]

Sub-pathway: (S)-malate from fumarate
Step 1 of 1: fumarate hydratase (EC 4.2.1.2). Genes: fumC (Francci3_3882, Q2J660)
  (S)-malate = fumarate + H2O [RHEA:12460]

Not placed at a step:
Other members. Genes: Francci3_0081 (Q2JGW7)
